GABA shunt in Hapterophycus canaliculatus
Subsystem of phaeogem Hapterophycus canaliculatus MALE, a genome-scale metabolic model of Hapterophycus canaliculatus. It holds 4 reactions and 9 genes.

1. 4-Aminobutanoate:2-oxoglutarate aminotransferase (GABATRANSAM-RXN)
   4-aminobutanoate + 2-oxoglutarate ⇌ L-glutamate + succinate semialdehyde  (cytosol)
   Genes: H_canaliculatus_M_contigs3851_1_1 and H_canaliculatus_M_contigs34507_1_2

2. L-Glutamate:NAD+ oxidoreductase (deaminating) (GLUTAMATE-DEHYDROGENASE-NADP+-RXN)
   NAD(P)+ + H2O + L-glutamate ⇌ NAD(P)H + 2-oxoglutarate + ammonium + H+  (cytosol)
   Genes: H_canaliculatus_M_contigs441_5_2

3. L-Glutamate 1-carboxy-lyase (GLUTDECARBOX-RXN)
   H+ + L-glutamate → CO2 + 4-aminobutanoate  (cytosol)
   Genes: (H_canaliculatus_M_contigs27051_1_2 and H_canaliculatus_M_contigs71815_1_1 and H_canaliculatus_M_contigs24394_1_1) or (H_canaliculatus_M_contigs18104_1_1)

4. Succinate-semialdehyde:NAD+ oxidoreductase (SUCCINATE-SEMIALDEHYDE-DEHYDROGENASE-RXN)
   succinate semialdehyde + H2O + NAD+ → succinate + NADH + 2 H+  (cytosol)
   Genes: H_canaliculatus_M_contigs17502_1_1 and H_canaliculatus_M_contigs13198_1_1